# Adrenergic signaling in cardiomyocytes - Salvelinus sp. IW2-2015 (Arctic char)
KEGG pathway salp04261
Organism: Salvelinus sp. IW2-2015 (Arctic char) (Eukaryotes > Animals > Fishes > other Teleostei)
Derived from the reference map by orthology, which does not show that the pathway is active here.
Class: Organismal Systems > Circulatory system

Cardiac myocytes express at least six subtypes of adrenergic receptor (AR) which include three subtypes of beta-AR (beta-1, beta-2, beta-3) and three subtypes of the alpha-1-AR (alpha-1A, alpha-1B, and alpha-1C). In the human heart the beta-1-AR is the pre- dominate receptor. Acute sympathetic stimulation of cardiac beta-1-ARs induces positive inotropic and chronotropic effects, the most effective mechanism to acutely increase output of the heart, by coupling to Gs, formation of cAMP by adenylyl cyclase (AC), and PKA- dependent phosphorylation of various target proteins (e.g., ryanodine receptor [RyR]; phospholamban [PLB], troponin I [TnI], and the L-type Ca2+ channel [LTCC]). Chronic beta-1-AR stimulation is detrimental and induces cardiomyocyte hypertrophy and apoptosis. beta-2-AR coupled to Gs exerts a proapoptotic action as well as beta-1-AR, while beta-2-AR coupled to Gi exerts an antiapoptotic action.

[Interactions and regulation (reference wiring, genes placed by orthology)]
L-Noradrenaline activates adrb2a/112071795 [ADRB2]/111981974 [ADRB2].
adrb2a/112071795 [ADRB2]/111981974 [ADRB2] activates gnas/111966254 [GNAS] and gnai1 group (gnai1, 112068603 [GNAI], 111962476 [GNAI], 111967055 [GNAI], 111970075 [GNAI], 111952770 [GNAI], 111966508 [GNAI], 111969763 [GNAI], 111970119 [GNAI], 111976813 [GNAI]).
gnas/111966254 [GNAS] activates adcy2 group (adcy2, adcy3a, adcy8, 112070221 [ADCY1], 111978905 [ADCY1], 111955524 [ADCY2], 111972593 [ADCY3], 111952465 [ADCY4], 111977149 [ADCY5], 111959500 [ADCY5], 111976578 [ADCY6], 111976437 [ADCY6], 111974474 [ADCY7], 112076728 [ADCY8], 112074752 [ADCY9]).
adcy2 group activates 111966719 [RAPGEF3] group (111966719 [RAPGEF3], 111977003 [RAPGEF3], 111959839 [RAPGEF4], 112072432 [RAPGEF4], 111975159 [RAPGEF4], 111979745 [RAPGEF4]).
111966719 [RAPGEF3] group activates mapk12a group (mapk12a, mapk13, mapk14a, 111966845 [P38], 111966852 [P38], 111969695 [P38], 111970954 [P38], 111962512 [P38], 111951416 [P38], 111951418 [P38], 111976670 [P38], 111949493 [P38], 111949504 [P38]).
gnai1 group activates mapk3/111971459 [ERK] and pik3cg group (pik3cg, si:rp71-17i16.5, 111951534 [PIK3CG], 112069568 [PIK3R5_6], 111980341 [PIK3R5_6], 111965635 [PIK3R5_6], 111981919 [PIK3R5_6], 111964855 [PIK3R5_6], 111982456 [PIK3R5_6], 111982464 [PIK3R5_6]).
pik3cg group activates akt2 group (akt2, akt3a, 111958430 [AKT], 111982431 [AKT], 111968784 [AKT], 111972741 [AKT], 111954329 [AKT], 111963228 [AKT], 111964418 [AKT], 112068897 [AKT], 111950092 [AKT]).
L-Adrenaline activates adrb2a/112071795 [ADRB2]/111981974 [ADRB2].
Isoproterenol activates adrb2a/112071795 [ADRB2]/111981974 [ADRB2].
kcnk2a/111972626 [KCNK2] binds popdc1 group (popdc1, 111959541 [POPDC2], 111978695 [POPDC2], 111964896 [POPDC3]).
3',5'-Cyclic AMP activates prkacba group (prkacba, 112071492 [PKA], 111979502 [PKA], 112077218 [PKA], 112079295 [PKA]) and popdc1 group.
prkacba group activates atp1a2a group (atp1a2a, atp1b4, atp1b1a, 111970831 [ATP1A], 111979355 [ATP1A], 111955661 [ATP1A], 112081173 [ATP1A], 111950741 [ATP1B], 111967619 [ATP1B], 111978896 [ATP1B], 111960651 [ATP1B], 111949653 [ATP1B], 111957150 [ATP1B], 111981831 [ATP1B]), slc9a1b/slc9a1a/111959135 [SLC9A1], 111971815 [KCNQ1]/111960961 [KCNQ1], 112076554 [ATP2B] group (112076554 [ATP2B], 111972314 [ATP2B], 112074612 [ATP2B], 111970339 [ATP2B], 111966505 [ATP2B], 111976901 [ATP2B], 111962161 [ATP2B], 111963489 [ATP2B]), slc8a2a group (slc8a2a, 111949967 [SLC8A], 111978289 [SLC8A], 112080719 [SLC8A], 111957046 [SLC8A], 112077255 [SLC8A], 111963706 [SLC8A], 112073062 [SLC8A], 112075443 [SLC8A]), scn5lab group (scn5lab, scn1ba, 112068568 [SCN5A], 111954749 [SCN1B], si:ch211-225p5.8, 112068525 [SCN1B], 111956218 [SCN1B], 111956238 [SCN1B], 111958820 [SCN1B], 111980534 [SCN4B], 111960550 [SCN4B], 111949469 [SCN4B], 111951008 [SCN4B]), cacna1d group (cacna1d, cacnb1, cacnb2a, cacnb3a, cacnb4a, cacna2d2a, cacna2d2b, cacna2d4, cacng2a, cacng6b, 111966893 [CACNA1D], 111962116 [CACNA1D], 111970724 [CACNA1D], 111966955 [CACNA1F], 111962608 [CACNA1S], 111970366 [CACNA1S], 111976724 [CACNA1S], 111981289 [CACNB1], 111973182 [CACNB2], 111977107 [CACNB4], 111962521 [CACNA2D1], 111970558 [CACNA2D2], 111962190 [CACNA2D3], 111970722 [CACNA2D3], 111971793 [CACNA2D4], 111982430 [CACNG1], 111971237 [CACNG1], 111957640 [CACNG1], 111964574 [CACNG4], 111982287 [CACNG4], 111957559 [CACNG5], 111982331 [CACNG5], 111955630 [CACNG6], 111955383 [CACNG6], 111955608 [CACNG7], 111954896 [CACNG7], 112075967 [CACNG7], 111954891 [CACNG8]), 111951725 [RYR2], 111954270 [PLN]/111972671 [PLN], 111970503 [PPP1R1A] and creb1b group (creb1b, atf2, creb3l1, creb3l3l, creb3l3a, creb5, 112073124 [CREB1], 111959522 [ATF2], 111980403 [ATF4], 111981084 [ATF4], 111957533 [ATF4], 111965024 [CREB3], 111951327 [CREB3], 111957824 [CREB3], 111971200 [CREB3], 111950274 [CREB3], 111951321 [CREB3], 111969220 [CREB3], 111979556 [CREB3], 111954764 [CREB5], 111955634 [ATF6B], 111955063 [ATF6B]) by phosphorylation.
111954270 [PLN]/111972671 [PLN] binds atp2a1 group (atp2a1, atp2a1l, 111957697 [ATP2A], 111961687 [ATP2A], 111963967 [ATP2A], 111974497 [ATP2A], si:dkey-28b4.8, 111980465 [ATP2A], 111971456 [ATP2A]).
111970503 [PPP1R1A] inhibits ppp1cab group (ppp1cab, ppp1caa, 111957760 [PPP1C], 112068674 [PPP1C], 111954331 [PPP1C], 111974671 [PPP1C], 112075309 [PPP1C]).
ppp1cab group activates 111954270 [PLN]/111972671 [PLN] by dephosphorylation.
ppp2cb group (ppp2cb, ppp2r2ab, ppp2r3b, ppp2r3c, ppp2r5ca, ppp2r5eb, ppp2r5d, ppp2r5b, 112069371 [PPP2C], 111981188 [PPP2C], 111963815 [PPP2C], 111974279 [PPP2C], 112069675 [PPP2C], 111965999 [PPP2C], 111960566 [PPP2R1], 111982763 [PPP2R1], 112073472 [PPP2R2], 111964087 [PPP2R2], 111978157 [PPP2R2], 111951856 [PPP2R2], 111950041 [PPP2R2], 111957879 [PPP2R2], 111974262 [PPP2R2], 112069053 [PPP2R2], 112069729 [PPP2R2], 112075388 [PPP2R3], 111954381 [PPP2R5], 112070452 [PPP2R5], 111972729 [PPP2R5], 111954655 [PPP2R5], 112072581 [PPP2R5]) inhibits cacna1d group and 111951725 [RYR2] by dephosphorylation.
Calcium cation activates calml4b group (calml4b, calm2a, calm1a, calm3a, 111964166 [CALM], 112076507 [CALM], 111972950 [CALM], 111954258 [CALM], 111960601 [CALM], 111977843 [CALM], 111963424 [CALM], 111950244 [CALM]) and 111951725 [RYR2].
calml4b group activates camk2d1 group (camk2d1, camk2b1, 111951177 [CAMK2], 111967811 [CAMK2], 111977542 [CAMK2], 111955361 [CAMK2], 111951816 [CAMK2], 111960905 [CAMK2], 111964725 [CAMK2]).
camk2d1 group activates scn5lab group, cacna1d group and 111951725 [RYR2] by phosphorylation.
ppp1cab group inhibits cacna1d group and 111951725 [RYR2] by dephosphorylation.
Calcium cation binds 111966212 [TNNC1]/111977235 [TNNC1]/111976226 [TNNC1].
111966212 [TNNC1]/111977235 [TNNC1]/111976226 [TNNC1] binds tnnt2b group (tnnt2b, 111962763 [TNNT2], 111950401 [TNNT2], 111951525 [TNNT2]).
tnnt2b group dissociates from actc2 group (actc2, actc1, acte1, 111962756 [ACTC1], 112070447 [ACTC1], 112070495 [ACTC1], 111968769 [ACTC1], 111973043 [ACTC1], 111963243 [ACTC1]).
actc2 group binds myl4 group (myl4, 112072575 [MYH6_7], 111979807 [MYH6_7], 111972756 [MYH6_7], 111953950 [MYH6_7], 111953951 [MYH6_7], 111964589 [MYL2], 111956293 [MYL3], 111978968 [MYL3]).
ppp2cb group inhibits 111970503 [PPP1R1A] by dephosphorylation.
111973080 [CREM]/111957053 [CREM]/111979360 [CREM] inhibits bcl2b/111972792 [BCL2]/111953485 [BCL2] and creb1b group.
L-Noradrenaline activates 111957462 [ADRA1A] group (111957462 [ADRA1A], 111974020 [ADRA1A], 111963652 [ADRA1A], 111961090 [ADRA1A], 111965371 [ADRA1B], 111951002 [ADRA1B], 111979943 [ADRA1B], 111967360 [ADRA1B], 111964345 [ADRA1D], 111958286 [ADRA1D]).
111957462 [ADRA1A] group activates 112073225 [GNAQ] group (112073225 [GNAQ], 111974605 [GNAQ], 111957798 [GNAQ], 111975941 [GNAQ], 111961320 [GNAQ], 111980819 [GNAQ]).
112073225 [GNAQ] group activates plcb2 group (plcb2, 112069030 [PLCB], 111968629 [PLCB], 111951782 [PLCB], 111954271 [PLCB], 111963363 [PLCB], 111954482 [PLCB], 111954289 [PLCB]).
plcb2 group activates Diacylglycerol and D-myo-Inositol 1,4,5-trisphosphate.
Diacylglycerol activates 111957424 [PRKCA]/111982249 [PRKCA].
111957424 [PRKCA]/111982249 [PRKCA] activates 111970503 [PPP1R1A] by phosphorylation.
111957424 [PRKCA]/111982249 [PRKCA] activates mapk3/111971459 [ERK].
mapk3/111971459 [ERK] activates rps6ka5/112071015 [RPS6KA5].
rps6ka5/112071015 [RPS6KA5] activates creb1b group by phosphorylation.
L-Adrenaline activates 111957462 [ADRA1A] group.
agt activates agtr2/112073876 [AGTR1]/112074818 [AGTR1].
agtr2/112073876 [AGTR1]/112074818 [AGTR1] activates 112073225 [GNAQ] group.
tpm2 group (tpm2, tpm3, tpm4a, 111974277 [TPM1], 111952112 [TPM1], 112067751 [TPM1], 112080348 [TPM1], 111955886 [TPM3], 111965034 [TPM3], 111950280 [TPM3], 112068990 [TPM4], 111952571 [TPM4]) binds actc2 group.
Calcium cation activates 111957424 [PRKCA]/111982249 [PRKCA].

[Genes]
112071795: adrenergic receptor beta-2 [K04142]
111981974: adrenergic receptor beta-2 [K04142]
adrb2a (111965988): adrenergic receptor beta-2 [K04142]
111966254: guanine nucleotide-binding protein G(s) subunit alpha [K04632]
gnas (111976616): guanine nucleotide-binding protein G(s) subunit alpha [K04632]
112070221: LOW QUALITY PROTEIN: adenylate cyclase type 1-like [K08041; EC 4.6.1.1]
111978905: LOW QUALITY PROTEIN: adenylate cyclase type 1-like [K08041; EC 4.6.1.1]
adcy2 (111954801): LOW QUALITY PROTEIN: adenylate cyclase type 2 [K08042; EC 4.6.1.1]
111955524: LOW QUALITY PROTEIN: adenylate cyclase type 2-like [K08042; EC 4.6.1.1]
adcy3a (112069658): adenylate cyclase type 3 isoform X1 [K08043; EC 4.6.1.1]
111972593: adenylate cyclase type 3-like [K08043; EC 4.6.1.1]
111952465: adenylate cyclase type 4 [K08044; EC 4.6.1.1]
111977149: adenylate cyclase type 5-like isoform X1 [K08045; EC 4.6.1.1]
111959500: adenylate cyclase type 5 [K08045; EC 4.6.1.1]
111976578: adenylate cyclase type 6 [K08046; EC 4.6.1.1]
111976437: adenylate cyclase type 6 [K08046; EC 4.6.1.1]
111974474: LOW QUALITY PROTEIN: adenylate cyclase type 2-like [K08047; EC 4.6.1.1]
112076728: LOW QUALITY PROTEIN: adenylate cyclase type 8-like [K08048; EC 4.6.1.1]
adcy8 (111957123): adenylate cyclase type 8 isoform X1 [K08048; EC 4.6.1.1]
112074752: adenylate cyclase type 9-like [K08049; EC 4.6.1.1]
popdc1 (111964911): LOW QUALITY PROTEIN: blood vessel epicardial substance [K21108]
111959541: popeye domain-containing 2-like isoform X1 [K26206]
111978695: popeye domain-containing 2-like [K26206]
111964896: popeye domain-containing protein 3-like [K26207]
111972626: potassium channel subfamily K member 2-like [K04913]
kcnk2a (111968425): potassium channel subfamily K member 2-like [K04913]
112071492: cAMP-dependent protein kinase catalytic subunit alpha-like [K04345; EC 2.7.11.11]
111979502: cAMP-dependent protein kinase catalytic subunit beta isoform X1 [K04345; EC 2.7.11.11]
prkacba (111975986): cAMP-dependent protein kinase catalytic subunit beta isoform X1 [K04345; EC 2.7.11.11]
112077218: cAMP-dependent protein kinase catalytic subunit alpha [K04345; EC 2.7.11.11]
112079295: cAMP-dependent protein kinase catalytic subunit alpha-like [K04345; EC 2.7.11.11]
111970831: sodium/potassium-transporting ATPase subunit alpha-1 isoform X1 [K01539; EC 7.2.2.13]
111979355: sodium/potassium-transporting ATPase subunit alpha-2-like [K01539; EC 7.2.2.13]
atp1a2a (111974345): sodium/potassium-transporting ATPase subunit alpha-2 [K01539; EC 7.2.2.13]
111955661: LOW QUALITY PROTEIN: sodium/potassium-transporting ATPase subunit alpha-3-like [K01539; EC 7.2.2.13]
112081173: sodium/potassium-transporting ATPase subunit alpha-1 isoform X1 [K01539; EC 7.2.2.13]
111950741: sodium/potassium-transporting ATPase subunit beta-2-like [K01540]
111967619: protein ATP1B4 [K01540]
atp1b4 (111965867): protein ATP1B4-like [K01540]
111978896: sodium/potassium-transporting ATPase subunit beta-3-like [K01540]
111960651: sodium/potassium-transporting ATPase subunit beta-3-like isoform X1 [K01540]
111949653: sodium/potassium-transporting ATPase subunit beta-3 [K01540]
111957150: sodium/potassium-transporting ATPase subunit beta-3 [K01540]
111981831: sodium/potassium-transporting ATPase subunit beta-2 isoform X1 [K01540]
atp1b1a (112076102): sodium/potassium-transporting ATPase subunit beta-233-like [K01540]
slc9a1b (111955156): Na(+)/H(+) exchanger beta isoform X1 [K05742]
111959135: sodium/hydrogen exchanger 1 [K05742]
slc9a1a (111959156): sodium/hydrogen exchanger 1 isoform X1 [K05742]
111971815: potassium voltage-gated channel subfamily KQT member 1-like [K04926]
111960961: potassium voltage-gated channel subfamily KQT member 1-like [K04926]
112076554: LOW QUALITY PROTEIN: plasma membrane calcium-transporting ATPase 1-like [K05850; EC 7.2.2.10]
111972314: plasma membrane calcium-transporting ATPase 1-like [K05850; EC 7.2.2.10]
112074612: plasma membrane calcium-transporting ATPase 2-like [K05850; EC 7.2.2.10]
111970339: plasma membrane calcium-transporting ATPase 1-like isoform X1 [K05850; EC 7.2.2.10]
111966505: LOW QUALITY PROTEIN: plasma membrane calcium-transporting ATPase 3-like [K05850; EC 7.2.2.10]
111976901: LOW QUALITY PROTEIN: plasma membrane calcium-transporting ATPase 3-like [K05850; EC 7.2.2.10]
111962161: plasma membrane calcium-transporting ATPase 1-like [K05850; EC 7.2.2.10]
111963489: plasma membrane calcium-transporting ATPase 1 isoform X1 [K05850; EC 7.2.2.10]
111949967: LOW QUALITY PROTEIN: sodium\/calcium exchanger 2-like [K05849]
111978289: LOW QUALITY PROTEIN: sodium\/calcium exchanger 1-like [K05849]
112080719: sodium\/calcium exchanger 1-like isoform X1 [K05849]
111957046: sodium\/calcium exchanger 2-like [K05849]
112077255: sodium\/calcium exchanger 3-like [K05849]
111963706: sodium\/calcium exchanger 1-like [K05849]
slc8a2a (111950062): sodium\/calcium exchanger 2-like isoform X1 [K05849]
112073062: sodium\/calcium exchanger 1-like [K05849]
112075443: sodium\/calcium exchanger 3-like [K05849]
scn5lab (111953617): sodium channel protein type 2 subunit alpha-like isoform X1 [K04838]
112068568: LOW QUALITY PROTEIN: sodium channel protein type 3 subunit alpha-like [K04838]
111954749: sodium channel subunit beta-1 [K04845]
si:ch211-225p5.8 (112068606): sodium channel subunit beta-1-like [K04845]
scn1ba (112068607): sodium channel subunit beta-1-like [K04845]
112068525: sodium channel subunit beta-1-like [K04845]
111956218: sodium channel subunit beta-1-like [K04845]
111956238: sodium channel subunit beta-1-like [K04845]
111958820: sodium channel subunit beta-1-like [K04845]
111980534: sodium channel subunit beta-4 [K04848]
111960550: sodium channel subunit beta-4-like [K04848]
111949469: sodium channel subunit beta-4 isoform X1 [K04848]
111951008: sodium channel subunit beta-4-like [K04848]
111966893: voltage-dependent calcium channel L type alpha-1D [K04851]
cacna1d (111976881): LOW QUALITY PROTEIN: voltage-dependent L-type calcium channel subunit alpha-1D [K04851]
111962116: voltage-dependent calcium channel L type alpha-1D [K04851]
111970724: voltage-dependent calcium channel L type alpha-1D [K04851]
111966955: voltage-dependent calcium channel L type alpha-1F [K04853]
111962608: voltage-dependent calcium channel L type alpha-1S [K04857]
111970366: voltage-dependent calcium channel L type alpha-1S [K04857]
111976724: voltage-dependent calcium channel L type alpha-1S [K04857]
cacnb1 (111980767): voltage-dependent calcium channel beta-1 [K04862]
111981289: voltage-dependent calcium channel beta-1 [K04862]
cacnb2a (111953390): voltage-dependent L-type calcium channel subunit beta-2 isoform X1 [K04863]
111973182: voltage-dependent calcium channel beta-2 [K04863]
cacnb3a (111966240): LOW QUALITY PROTEIN: voltage-dependent L-type calcium channel subunit beta-3 [K04864]
cacnb4a (111959873): voltage-dependent calcium channel beta-4 [K04865]
111977107: voltage-dependent calcium channel beta-4 [K04865]
111962521: voltage-dependent calcium channel alpha-2/delta-1 [K04858]
cacna2d2a (111970080): LOW QUALITY PROTEIN: voltage-dependent calcium channel subunit alpha-2/delta-2 [K04859]
cacna2d2b (112070377): voltage-dependent calcium channel alpha-2/delta-2 [K04859]
111970558: voltage-dependent calcium channel alpha-2/delta-2 [K04859]
111962190: voltage-dependent calcium channel alpha-2/delta-3 [K04860]
111970722: voltage-dependent calcium channel alpha-2/delta-3 [K04860]
111971793: voltage-dependent calcium channel alpha-2/delta-4 [K04861]
cacna2d4 (111962195): voltage-dependent calcium channel subunit alpha-2/delta-4 isoform X1 [K04861]
111982430: voltage-dependent calcium channel gamma-1 [K04866]
111971237: voltage-dependent calcium channel gamma-1 [K04866]
111957640: voltage-dependent calcium channel gamma-1 [K04866]
cacng2a (111980129): voltage-dependent calcium channel gamma-2 subunit [K04867]
111964574: voltage-dependent calcium channel gamma-4 [K04869]
111982287: voltage-dependent calcium channel gamma-4 [K04869]
111957559: voltage-dependent calcium channel gamma-5 [K04870]
111982331: voltage-dependent calcium channel gamma-5 [K04870]
111955630: voltage-dependent calcium channel gamma-6 [K04871]
cacng6b (111964830): voltage-dependent calcium channel gamma-6 [K04871]
111955383: voltage-dependent calcium channel gamma-6 [K04871]
111955608: voltage-dependent calcium channel gamma-7 [K04872]
111954896: voltage-dependent calcium channel gamma-7 [K04872]
112075967: voltage-dependent calcium channel gamma-7 [K04872]
111954891: voltage-dependent calcium channel gamma-8 [K04873]
111964166: calmodulin isoform X1 [K02183]
calml4b (111962084): calmodulin-like protein 4 isoform X1 [K02183]
112076507: LOW QUALITY PROTEIN: calmodulin-like protein 4 [K02183]
111972950: calmodulin [K02183]
calm2a (111951811): calmodulin-2 [K02183]
111954258: calmodulin [K02183]
111960601: calmodulin [K02183]
111977843: calmodulin [K02183]
111963424: calmodulin [K02183]
111950244: calmodulin [K02183]
calm1a (111968561): calmodulin [K02183]
calm3a (111949612): calmodulin [K02183]
111951177: calcium/calmodulin-dependent protein kinase type II subunit alpha isoform X1 [K04515; EC 2.7.11.17]
111967811: calcium/calmodulin-dependent protein kinase type II subunit gamma isoform X1 [K04515; EC 2.7.11.17]
camk2d1 (111960283): calcium/calmodulin-dependent protein kinase type II delta 1 chain isoform X1 [K04515; EC 2.7.11.17]
111977542: calcium/calmodulin-dependent protein kinase type II subunit gamma [K04515; EC 2.7.11.17]
111955361: calcium/calmodulin-dependent protein kinase type II subunit delta isoform X1 [K04515; EC 2.7.11.17]
111951816: calcium/calmodulin-dependent protein kinase type II subunit gamma-like [K04515; EC 2.7.11.17]
111960905: calcium/calmodulin-dependent protein kinase type II subunit beta-like [K04515; EC 2.7.11.17]
camk2b1 (111974573): calcium/calmodulin-dependent protein kinase type II subunit beta isoform X1 [K04515; EC 2.7.11.17]
111964725: calcium/calmodulin-dependent protein kinase type II delta 2 chain [K04515; EC 2.7.11.17]
111951725: ryanodine receptor 2-like [K04962]
112069371: serine/threonine-protein phosphatase 2A catalytic subunit alpha isoform-like [K04382; EC 3.1.3.16]
111981188: serine/threonine-protein phosphatase 2A catalytic subunit alpha isoform [K04382; EC 3.1.3.16]
ppp2cb (111961930): serine/threonine-protein phosphatase 2A catalytic subunit beta isoform [K04382; EC 3.1.3.16]
111963815: serine/threonine-protein phosphatase 2A catalytic subunit beta isoform [K04382; EC 3.1.3.16]
111974279: serine/threonine-protein phosphatase 2A catalytic subunit beta isoform [K04382; EC 3.1.3.16]
112069675: serine/threonine-protein phosphatase 2A catalytic subunit alpha isoform-like isoform X1 [K04382; EC 3.1.3.16]
111965999: serine/threonine-protein phosphatase 2A catalytic subunit alpha isoform [K04382; EC 3.1.3.16]
111960566: serine/threonine-protein phosphatase 2A 65 kDa regulatory subunit A beta isoform [K03456]
111982763: LOW QUALITY PROTEIN: serine/threonine-protein phosphatase 2A 65 kDa regulatory subunit A beta isoform-like [K03456]
112073472: serine/threonine-protein phosphatase 2A 55 kDa regulatory subunit B beta isoform-like [K04354]
111964087: serine/threonine-protein phosphatase 2A 55 kDa regulatory subunit B alpha isoform [K04354]
111978157: serine/threonine-protein phosphatase 2A 55 kDa regulatory subunit B delta isoform [K04354]
111951856: serine/threonine-protein phosphatase 2A 55 kDa regulatory subunit B delta isoform [K04354]
ppp2r2ab (111961541): serine/threonine-protein phosphatase 2A 55 kDa regulatory subunit B alpha isoform [K04354]
111950041: serine/threonine-protein phosphatase 2A 55 kDa regulatory subunit B beta isoform [K04354]
111957879: serine/threonine-protein phosphatase 2A 55 kDa regulatory subunit B alpha isoform isoform X1 [K04354]
111974262: serine/threonine-protein phosphatase 2A 55 kDa regulatory subunit B alpha isoform [K04354]
112069053: serine/threonine-protein phosphatase 2A 55 kDa regulatory subunit B gamma isoform isoform X1 [K04354]
112069729: serine/threonine-protein phosphatase 2A 55 kDa regulatory subunit B beta isoform isoform X1 [K04354]
112075388: serine/threonine-protein phosphatase 2A regulatory subunit B'' subunit alpha-like [K11583]
ppp2r3b (111959909): serine/threonine-protein phosphatase 2A regulatory subunit B'' subunit beta isoform X1 [K11583]
ppp2r3c (111963430): serine/threonine-protein phosphatase 2A regulatory subunit B'' subunit gamma [K11583]
111954381: serine/threonine-protein phosphatase 2A 56 kDa regulatory subunit alpha isoform [K11584]
ppp2r5ca (111968941): serine/threonine-protein phosphatase 2A 56 kDa regulatory subunit gamma isoform isoform X1 [K11584]
112070452: serine/threonine-protein phosphatase 2A 56 kDa regulatory subunit gamma isoform-like isoform X1 [K11584]
111972729: serine/threonine-protein phosphatase 2A 56 kDa regulatory subunit alpha isoform [K11584]
ppp2r5eb (111968652): serine/threonine-protein phosphatase 2A 56 kDa regulatory subunit epsilon isoform [K11584]
ppp2r5d (111951887): serine/threonine-protein phosphatase 2A 56 kDa regulatory subunit delta isoform isoform X1 [K11584]
111954655: serine/threonine-protein phosphatase 2A 56 kDa regulatory subunit gamma isoform isoform X1 [K11584]
112072581: LOW QUALITY PROTEIN: serine/threonine-protein phosphatase 2A 56 kDa regulatory subunit epsilon isoform-like [K11584]
ppp2r5b (111951769): serine/threonine-protein phosphatase 2A 56 kDa regulatory subunit beta isoform isoform X1 [K11584]
111957760: serine/threonine-protein phosphatase PP1-gamma catalytic subunit [K06269; EC 3.1.3.16]
ppp1cab (111977895): serine/threonine-protein phosphatase alpha-2 isoform [K06269; EC 3.1.3.16]
112068674: serine/threonine-protein phosphatase PP1-beta catalytic subunit-like [K06269; EC 3.1.3.16]
111954331: serine/threonine-protein phosphatase PP1-beta catalytic subunit [K06269; EC 3.1.3.16]
111974671: serine/threonine-protein phosphatase PP1-gamma catalytic subunit [K06269; EC 3.1.3.16]
112075309: serine/threonine-protein phosphatase alpha-2 isoform-like [K06269; EC 3.1.3.16]
ppp1caa (111980195): serine/threonine-protein phosphatase alpha-2 isoform [K06269; EC 3.1.3.16]
111966212: troponin C, slow skeletal and cardiac muscles [K05865]
111977235: troponin C, slow skeletal and cardiac muscles [K05865]
111976226: troponin C, slow skeletal and cardiac muscles [K05865]
111962763: troponin T, cardiac muscle [K12045]
111950401: troponin T, cardiac muscle [K12045]
tnnt2b (111969728): troponin T, cardiac muscle [K12045]
111951525: troponin T, cardiac muscle [K12045]
111974277: tropomyosin 1 [K10373]
111952112: tropomyosin 1 [K10373]
112067751: tropomyosin 1 [K10373]
112080348: tropomyosin 1 [K10373]
tpm2 (111961950): tropomyosin 2 [K10374]
111955886: tropomyosin 3 [K09290]
111965034: tropomyosin 3 [K09290]
tpm3 (111954950): tropomyosin 3 [K09290]
111950280: tropomyosin 3 [K09290]
112068990: tropomyosin 4 [K10375]
tpm4a (111976112): tropomyosin 4 [K10375]
111952571: tropomyosin 4 [K10375]
actc2 (111954389): actin, alpha cardiac muscle [K12314]
actc1 (111968583): actin, alpha cardiac muscle 1 [K12314]
111962756: actin, alpha cardiac muscle [K12314]
112070447: actin, alpha cardiac muscle [K12314]
112070495: actin, alpha cardiac muscle [K12314]
111968769: actin, alpha cardiac muscle [K12314]
acte1 (111952750): actin, alpha cardiac muscle [K12314]
111973043: actin, alpha cardiac muscle [K12314]
111963243: actin, alpha cardiac muscle [K12314]
112072575: myosin heavy chain 6/7 [K17751]
111979807: myosin heavy chain 6/7 [K17751]
111972756: myosin heavy chain 6/7 [K17751]
111953950: myosin heavy chain 6/7 [K17751]
111953951: myosin heavy chain 6/7 [K17751]
111964589: myosin regulatory light chain 2 [K10351]
111956293: myosin light chain 3 [K12749]
111978968: myosin light chain 3 [K12749]
myl4 (111981341): myosin light chain 4 [K12750]
111954270: cardiac phospholamban-like isoform X1 [K05852]
111972671: cardiac phospholamban-like [K05852]
111957697: sarcoplasmic/endoplasmic reticulum calcium ATPase 2 isoform X1 [K05853; EC 7.2.2.10]
111961687: sarcoplasmic/endoplasmic reticulum calcium ATPase 2 isoform X1 [K05853; EC 7.2.2.10]
111963967: sarcoplasmic/endoplasmic reticulum calcium ATPase 2 [K05853; EC 7.2.2.10]
111974497: sarcoplasmic/endoplasmic reticulum calcium ATPase 2 isoform X1 [K05853; EC 7.2.2.10]
si:dkey-28b4.8 (112080847): sarcoplasmic/endoplasmic reticulum calcium ATPase 2-like [K05853; EC 7.2.2.10]
111980465: sarcoplasmic/endoplasmic reticulum calcium ATPase 1 [K05853; EC 7.2.2.10]
atp2a1 (111981689): LOW QUALITY PROTEIN: sarcoplasmic/endoplasmic reticulum calcium ATPase 1 [K05853; EC 7.2.2.10]
111971456: sarcoplasmic/endoplasmic reticulum calcium ATPase 1 [K05853; EC 7.2.2.10]
atp2a1l (111978308): sarcoplasmic/endoplasmic reticulum calcium ATPase 1 [K05853; EC 7.2.2.10]
agt (111968013): angiotensinogen [K09821]
112073876: angiotensin II receptor type 1 [K04166]
112074818: angiotensin II receptor type 1 [K04166]
agtr2 (111950882): angiotensin II receptor type 2 [K04167]
111957462: adrenergic receptor alpha-1A [K04135]
111974020: adrenergic receptor alpha-1A [K04135]
111963652: adrenergic receptor alpha-1A [K04135]
111961090: adrenergic receptor alpha-1A [K04135]
111965371: adrenergic receptor alpha-1B [K04136]
111951002: adrenergic receptor alpha-1B [K04136]
111979943: adrenergic receptor alpha-1B [K04136]
111967360: adrenergic receptor alpha-1B [K04136]
111964345: adrenergic receptor alpha-1D [K04137]
111958286: adrenergic receptor alpha-1D [K04137]
112073225: guanine nucleotide-binding protein G(q) subunit alpha [K04634]
111974605: guanine nucleotide-binding protein G(q) subunit alpha [K04634]
111957798: guanine nucleotide-binding protein G(q) subunit alpha [K04634]
111975941: guanine nucleotide-binding protein G(q) subunit alpha [K04634]
111961320: guanine nucleotide-binding protein G(q) subunit alpha [K04634]
111980819: guanine nucleotide-binding protein G(q) subunit alpha [K04634]
112069030: LOW QUALITY PROTEIN: 1-phosphatidylinositol 4,5-bisphosphate phosphodiesterase beta-4-like [K05858; EC 3.1.4.11]
111968629: 1-phosphatidylinositol 4,5-bisphosphate phosphodiesterase beta-1 [K05858; EC 3.1.4.11]
plcb2 (111963020): 1-phosphatidylinositol 4,5-bisphosphate phosphodiesterase beta-2 [K05858; EC 3.1.4.11]
111951782: LOW QUALITY PROTEIN: 1-phosphatidylinositol 4,5-bisphosphate phosphodiesterase beta-3-like [K05858; EC 3.1.4.11]
111954271: LOW QUALITY PROTEIN: 1-phosphatidylinositol 4,5-bisphosphate phosphodiesterase beta-4 [K05858; EC 3.1.4.11]
111963363: 1-phosphatidylinositol 4,5-bisphosphate phosphodiesterase beta-1-like [K05858; EC 3.1.4.11]
111954482: 1-phosphatidylinositol 4,5-bisphosphate phosphodiesterase beta-1 [K05858; EC 3.1.4.11]
111954289: 1-phosphatidylinositol 4,5-bisphosphate phosphodiesterase beta-1 [K05858; EC 3.1.4.11]
111957424: protein kinase C alpha type isoform X1 [K02677; EC 2.7.11.13]
111982249: protein kinase C alpha type [K02677; EC 2.7.11.13]
111970503: protein phosphatase 1 regulatory subunit 1A-like isoform X1 [K08050]
mapk3 (111982013): mitogen-activated protein kinase 1 [K04371; EC 2.7.11.24]
111971459: LOW QUALITY PROTEIN: mitogen-activated protein kinase 1-like [K04371; EC 2.7.11.24]
112071015: ribosomal protein S6 kinase alpha-5-like [K04445; EC 2.7.11.1]
rps6ka5 (112068043): LOW QUALITY PROTEIN: ribosomal protein S6 kinase alpha-5-like [K04445; EC 2.7.11.1]
creb1b (111976709): cyclic AMP-responsive element-binding protein 1 isoform X1 [K05870]
112073124: cyclic AMP-responsive element-binding protein 1-like isoform X1 [K05870]
atf2 (111975332): cyclic AMP-dependent transcription factor ATF-2 isoform X1 [K04450]
111959522: cyclic AMP-dependent transcription factor ATF-2-like [K04450]
111980403: cyclic AMP-dependent transcription factor ATF-4 [K04374]
111981084: cyclic AMP-dependent transcription factor ATF-4 isoform X1 [K04374]
111957533: cyclic AMP-dependent transcription factor ATF-4 [K04374]
111965024: cyclic AMP-responsive element-binding protein 3-like protein 4 isoform X1 [K09048]
creb3l1 (111973752): cyclic AMP-responsive element-binding protein 3-like protein 1 isoform X1 [K09048]
111951327: LOW QUALITY PROTEIN: cyclic AMP-responsive element-binding protein 3-like protein 2 [K09048]
111957824: cyclic AMP-responsive element-binding protein 3 isoform X1 [K09048]
creb3l3l (111974768): cyclic AMP-responsive element-binding protein 3-like protein 3 [K09048]
111971200: cyclic AMP-responsive element-binding protein 3-like protein 3-B [K09048]
111950274: cyclic AMP-responsive element-binding protein 3-like protein 4 isoform X1 [K09048]
111951321: cyclic AMP-responsive element-binding protein 3-like protein 2 [K09048]
111969220: LOW QUALITY PROTEIN: cyclic AMP-responsive element-binding protein 3-like protein 1 [K09048]
creb3l3a (111975858): cyclic AMP-responsive element-binding protein 3-like protein 3-B [K09048]
111979556: cyclic AMP-responsive element-binding protein 3-like protein 3-A [K09048]
creb5 (111955868): cyclic AMP-responsive element-binding protein 5 isoform X1 [K09047]
111954764: cyclic AMP-dependent transcription factor ATF-7-like [K09047]
111955634: cyclic AMP-dependent transcription factor ATF-6 beta isoform X1 [K09049]
111955063: cyclic AMP-dependent transcription factor ATF-6 beta isoform X1 [K09049]
111973080: cAMP-responsive element modulator isoform X1 [K09052]
111957053: cAMP-responsive element modulator isoform X1 [K09052]
111979360: cAMP-responsive element modulator isoform X1 [K09052]
bcl2b (111979635): apoptosis regulator Bcl-2-like isoform X1 [K02161]
111972792: apoptosis regulator Bcl-2-like [K02161]
111953485: apoptosis regulator Bcl-2 [K02161]
111966719: Rap guanine nucleotide exchange factor 3 [K08014]
111977003: Rap guanine nucleotide exchange factor 3 [K08014]
111959839: Rap guanine nucleotide exchange factor 4 [K04351]
112072432: Rap guanine nucleotide exchange factor 4 [K04351]
111975159: Rap guanine nucleotide exchange factor 4 [K04351]
111979745: Rap guanine nucleotide exchange factor 4 [K04351]
111966845: mitogen-activated protein kinase 14A isoform X1 [K04441; EC 2.7.11.24]
111966852: mitogen-activated protein kinase 14A [K04441; EC 2.7.11.24]
111969695: mitogen-activated protein kinase 14A-like [K04441; EC 2.7.11.24]
111970954: mitogen-activated protein kinase 14A [K04441; EC 2.7.11.24]
mapk12a (111952389): mitogen-activated protein kinase 12 isoform X1 [K04441; EC 2.7.11.24]
111962512: mitogen-activated protein kinase 12 [K04441; EC 2.7.11.24]
111951416: mitogen-activated protein kinase 12 [K04441; EC 2.7.11.24]
111951418: mitogen-activated protein kinase 11 [K04441; EC 2.7.11.24]
mapk13 (111966361): mitogen-activated protein kinase 13 isoform X1 [K04441; EC 2.7.11.24]
111976670: mitogen-activated protein kinase 12-like isoform X1 [K04441; EC 2.7.11.24]
mapk14a (111976697): mitogen-activated protein kinase 14A isoform X1 [K04441; EC 2.7.11.24]
111949493: mitogen-activated protein kinase 12 [K04441; EC 2.7.11.24]
111949504: mitogen-activated protein kinase 11-like isoform X1 [K04441; EC 2.7.11.24]
112068603: guanine nucleotide-binding protein G(i) subunit alpha [K04630]
111962476: guanine nucleotide-binding protein G(i) subunit alpha [K04630]
111967055: guanine nucleotide-binding protein G(i) subunit alpha [K04630]
111970075: guanine nucleotide-binding protein G(i) subunit alpha [K04630]
111952770: guanine nucleotide-binding protein G(i) subunit alpha [K04630]
111966508: guanine nucleotide-binding protein G(i) subunit alpha [K04630]
gnai1 (111982469): guanine nucleotide-binding protein G(i) subunit alpha [K04630]
111969763: guanine nucleotide-binding protein G(i) subunit alpha [K04630]
111970119: guanine nucleotide-binding protein G(i) subunit alpha [K04630]
111976813: guanine nucleotide-binding protein G(i) subunit alpha [K04630]
si:rp71-17i16.5 (111966435): phosphatidylinositol 4,5-bisphosphate 3-kinase catalytic subunit gamma isoform [K21289; EC 2.7.1.153]
pik3cg (111950351): phosphatidylinositol 4,5-bisphosphate 3-kinase catalytic subunit gamma isoform [K21289; EC 2.7.1.153]
111951534: phosphatidylinositol 4,5-bisphosphate 3-kinase catalytic subunit gamma isoform-like [K21289; EC 2.7.1.153]
112069568: phosphoinositide 3-kinase regulatory subunit 6-like isoform X1 [K21290]
111980341: LOW QUALITY PROTEIN: phosphoinositide 3-kinase regulatory subunit 5-like [K21290]
111965635: phosphoinositide 3-kinase regulatory subunit 5 [K21290]
111981919: phosphoinositide 3-kinase regulatory subunit 6 isoform X1 [K21290]
111964855: phosphoinositide 3-kinase regulatory subunit 6 [K21290]
111982456: phosphoinositide 3-kinase regulatory subunit 6-like [K21290]
111982464: phosphoinositide 3-kinase regulatory subunit 5 [K21290]
akt2 (111982815): RAC-beta serine/threonine-protein kinase [K04456; EC 2.7.11.1]
111958430: RAC-gamma serine/threonine-protein kinase-like [K04456; EC 2.7.11.1]
111982431: RAC-gamma serine/threonine-protein kinase [K04456; EC 2.7.11.1]
111968784: RAC-alpha serine/threonine-protein kinase [K04456; EC 2.7.11.1]
111972741: RAC-alpha serine/threonine-protein kinase isoform X1 [K04456; EC 2.7.11.1]
akt3a (111968260): RAC-gamma serine/threonine-protein kinase [K04456; EC 2.7.11.1]
111954329: RAC-alpha serine/threonine-protein kinase [K04456; EC 2.7.11.1]
111963228: RAC-alpha serine/threonine-protein kinase isoform X1 [K04456; EC 2.7.11.1]
111964418: RAC-beta serine/threonine-protein kinase [K04456; EC 2.7.11.1]
112068897: RAC-beta serine/threonine-protein kinase [K04456; EC 2.7.11.1]
111950092: RAC-beta serine/threonine-protein kinase [K04456; EC 2.7.11.1]

[Compounds on the reference map, across all species]
Calcium cation; H+; Diacylglycerol; Potassium cation; L-Noradrenaline; 3',5'-Cyclic AMP; L-Adrenaline; D-myo-Inositol 1,4,5-trisphosphate; Sodium cation; Isoproterenol

[Related pathways]
Calcium signaling pathway; Cardiac muscle contraction
